Cysteine and methionine metabolism - Winogradskyella sp. PG-2
KEGG pathway win00270
Organism: Winogradskyella sp. PG-2 (Prokaryotes > Bacteria > Bacteroidota > Winogradskyella)
Derived from the reference map by orthology, which does not show that the pathway is active here.
Class: Metabolism > Amino acid metabolism

[Cysteine biosynthesis, homocysteine + serine => cysteine (module M00338, complete in this genome)]
(1) L-Serine + L-Homocysteine => L-Cystathionine. L-Serine + L-Homocysteine <=> L-Cystathionine + H2O (R01290, EC 4.2.1.22). Catalysed by cystathionine beta-synthase: WPG_2424, WPG_2973.
(2) L-Cystathionine <=> L-Cysteine. L-Cystathionine + H2O <=> L-Cysteine + Ammonia + 2-Oxobutanoate (R01001, EC 4.4.1.1). Catalysed by cystathionine gamma-lyase: WPG_1538.

[Methionine biosynthesis, aspartate => homoserine => methionine (module M00017, partly present)]
(1) L-Aspartate => 4-Phospho-L-aspartate. ATP + L-Aspartate <=> ADP + 4-Phospho-L-aspartate (R00480, EC 2.7.2.4). Catalysed by aspartate kinase: WPG_1099; bifunctional aspartokinase / homoserine dehydrogenase 1: WPG_3325.
(2) 4-Phospho-L-aspartate => L-Aspartate 4-semialdehyde. L-Aspartate 4-semialdehyde + Orthophosphate + NADP+ <=> 4-Phospho-L-aspartate + NADPH + H+ (R02291, EC 1.2.1.11). Catalysed by aspartate-semialdehyde dehydrogenase: WPG_1242.
(3) L-Aspartate 4-semialdehyde <=> L-Homoserine. L-Homoserine + NAD+ <=> L-Aspartate 4-semialdehyde + NADH + H+ (R01773, EC 1.1.1.3). Catalysed by bifunctional aspartokinase / homoserine dehydrogenase 1: WPG_3325. Alternatively: L-Homoserine + NADP+ <=> L-Aspartate 4-semialdehyde + NADPH + H+ (R01775, EC 1.1.1.3). Catalysed by bifunctional aspartokinase / homoserine dehydrogenase 1: WPG_3325.
(4) L-Homoserine <=> O-Succinyl-L-homoserine. Reaction R01777. No gene is listed for this step.
(5) O-Succinyl-L-homoserine => L-Cystathionine. Reaction R03260. No gene is listed for this step.
(6) From the product of step 3: L-Homoserine => O-Phospho-L-homoserine. ATP + L-Homoserine <=> ADP + O-Phospho-L-homoserine (R01771, EC 2.7.1.39). Catalysed by homoserine kinase: WPG_3326.
(7) O-Phospho-L-homoserine => L-Cystathionine. Reaction R13363. No gene is listed for this step.
(8) L-Cystathionine => L-Homocysteine. L-Cystathionine + H2O <=> L-Homocysteine + Ammonia + Pyruvate (R01286, EC 4.4.1.13). Catalysed by cysteine-S-conjugate beta-lyase: WPG_2725.
(9) L-Homocysteine => L-Methionine. 5-Methyltetrahydrofolate + L-Homocysteine <=> Tetrahydrofolate + L-Methionine (R00946, EC 2.1.1.13). Catalysed by 5-methyltetrahydrofolate--homocysteine methyltransferase: WPG_1039, WPG_1041.

[Methionine degradation (module M00035, partly present)]
(1) L-Methionine => S-Adenosyl-L-methionine. Orthophosphate + Diphosphate + S-Adenosyl-L-methionine <=> ATP + L-Methionine + H2O (R00177, EC 2.5.1.6). Catalysed by S-adenosylmethionine synthetase: WPG_0741.
(2) S-Adenosyl-L-methionine => S-Adenosyl-L-homocysteine. Reaction R04858. No gene is listed for this step.
(3) S-Adenosyl-L-homocysteine => L-Homocysteine. S-Adenosyl-L-homocysteine + H2O <=> Adenosine + L-Homocysteine (R00192, EC 3.13.2.1). Catalysed by adenosylhomocysteinase: WPG_1633.
(4) L-Serine + L-Homocysteine => L-Cystathionine. Reaction R01290 (WPG_2424, WPG_2973), as in step 1 of module M00338.

[Further reactions]
  L-Serine <=> O-Acetyl-L-serine. L-Serine + Acetyl-CoA <=> O-Acetyl-L-serine + CoA (R00586, EC 2.3.1.30). Catalysed by serine O-acetyltransferase: WPG_3222, WPG_0170.
  L-Methionine => Methanethiol. L-Methionine + H2O <=> Methanethiol + Ammonia + 2-Oxobutanoate (R00654, EC 4.4.1.11). Catalysed by methionine-gamma-lyase: WPG_3443.
  Methanethiol => L-Methionine. O-Acetyl-L-homoserine + Methanethiol <=> L-Methionine + Acetate (R00651, EC 2.5.1.49). Catalysed by O-acetylhomoserine (thiol)-lyase: WPG_1848.
  O-Acetyl-L-homoserine => L-Homocysteine. O-Acetyl-L-homoserine + Hydrogen sulfide <=> L-Homocysteine + Acetate (R01287, EC 2.5.1.49). Catalysed by O-acetylhomoserine (thiol)-lyase: WPG_1848.
  O-Acetyl-L-homoserine => L-Homocysteine. O-Acetyl-L-homoserine + Thiosulfate + Thioredoxin + H+ <=> L-Homocysteine + Sulfite + Thioredoxin disulfide + Acetate (R02026). Catalysed by O-acetylhomoserine (thiol)-lyase: WPG_1848.
  2-Oxobutanoate <=> (S)-2-Aminobutanoate. (S)-2-Aminobutanoate + 2-Oxoglutarate <=> 2-Oxobutanoate + L-Glutamate (R10991, EC 2.6.1.42). Catalysed by branched-chain amino acid aminotransferase: WPG_0338, WPG_0674, WPG_2670.
  gamma-L-Glutamyl-L-2-aminobutyrate => Ophthalmate. ATP + gamma-L-Glutamyl-L-2-aminobutyrate + Glycine <=> ADP + Orthophosphate + Ophthalmate (R10994, EC 6.3.2.3). Catalysed by glutathione synthase: WPG_3052.
  O-Succinyl-L-homoserine => L-Homocysteine. O-Succinyl-L-homoserine + Hydrogen sulfide <=> L-Homocysteine + Succinate (R01288, EC 2.5.1.-). Catalysed by O-succinylhomoserine sulfhydrylase: WPG_0740.
  L-Cysteine <=> Pyruvate. L-Cysteine + H2O <=> Hydrogen sulfide + Pyruvate + Ammonia (R00782, EC 4.4.1.1, 4.4.1.13). Catalysed by cystathionine gamma-lyase: WPG_1538; cysteine-S-conjugate beta-lyase: WPG_2725.
  3-Sulfino-L-alanine => 3-Sulfinylpyruvate. 3-Sulfino-L-alanine + 2-Oxoglutarate <=> 3-Sulfinylpyruvate + L-Glutamate (R02619, EC 2.6.1.1). Catalysed by aspartate aminotransferase: WPG_2000, WPG_2072.
  Mercaptopyruvate => Pyruvate. Mercaptopyruvate + Thioredoxin <=> Hydrogen sulfide + Pyruvate + Thioredoxin disulfide (R03105, EC 2.8.1.2). Catalysed by thiosulfate/3-mercaptopyruvate sulfurtransferase: WPG_3053.
  L-Cysteine <=> Mercaptopyruvate. L-Cysteine + 2-Oxoglutarate <=> Mercaptopyruvate + Glutamate (R00896, EC 2.6.1.1). Catalysed by aspartate aminotransferase: WPG_2000, WPG_2072.
  L-Cysteate <=> 3-Sulfopyruvate. L-Cysteate + 2-Oxoglutarate <=> 3-Sulfopyruvate + L-Glutamate (R02433, EC 2.6.1.1). Catalysed by aspartate aminotransferase: WPG_2000, WPG_2072.
  L-Cystine => Thiocysteine. L-Cystine + H2O <=> Pyruvate + Ammonia + Thiocysteine (R02408, EC 4.4.1.1, 4.4.1.13). Catalysed by cystathionine gamma-lyase: WPG_1538; cysteine-S-conjugate beta-lyase: WPG_2725.
  L-Serine => Dehydroalanine. L-Serine <=> Dehydroalanine + H2O (R00590, EC 4.3.1.17). Catalysed by L-serine dehydratase: WPG_3403.
  O-Phospho-L-serine <=> 3-Phosphonooxypyruvate. O-Phospho-L-serine + 2-Oxoglutarate <=> 3-Phosphonooxypyruvate + L-Glutamate (R04173, EC 2.6.1.52). Catalysed by phosphoserine aminotransferase: WPG_3258.
  3-Phosphonooxypyruvate <=> 3-Phospho-D-glycerate. 3-Phospho-D-glycerate + NAD+ <=> 3-Phosphonooxypyruvate + NADH + H+ (R01513, EC 1.1.1.95). Catalysed by D-3-phosphoglycerate dehydrogenase / 2-oxoglutarate reductase: WPG_1087, WPG_3259.
  1-Aminocyclopropane-1-carboxylate => 2-Oxobutanoate. 1-Aminocyclopropane-1-carboxylate + H2O <=> 2-Oxobutanoate + Ammonia (R00997, EC 3.5.99.7). Catalysed by 1-aminocyclopropane-1-carboxylate deaminase: WPG_0665.
  L-Methionine S-oxide => L-Methionine. L-Methionine + Thioredoxin disulfide + H2O <=> L-Methionine S-oxide + Thioredoxin (R02025, EC 1.8.4.14). Catalysed by L-methionine (R)-S-oxide reductase: WPG_2087.
  (2R)-3-Sulfolactate <=> 3-Sulfopyruvate. (2R)-3-Sulfolactate + NAD+ <=> 3-Sulfopyruvate + NADH + H+ (R07136, EC 1.1.1.37). Catalysed by malate dehydrogenase: WPG_0446.

[Modules complete in this genome]
  Cysteine biosynthesis, homocysteine + serine => cysteine (M00338)
